Acetoin degradation in Azospirillum doebereinerae

Class: Ketone degradation. Proteins placed by automatic annotation (unreviewed entries).

Other members. Genes: EJ913_09770 (A0A3S0XC25)
